Carbohydrate-active enzymes of one genome, by CAZy family (locus or protein name [GenBank protein]).
Glycoside Hydrolases (GH) in 49 proteins; GlycosylTransferases (GT) in 42 proteins; Carbohydrate Esterases (CE) in 5 proteins; Carbohydrate-Binding Modules (CBM) in 9 proteins

GH1
  BCD20_05120 [ARJ94973.1]
  BCD20_25420 [ARJ98532.1]
  BCD20_06135 [ARJ98590.1]
GH2
  BCD20_04665 (LacZ) [ARJ94890.1]
  BCD20_19240 (LacZ) [ARJ97462.1]
  BCD20_13640 [ARJ96471.1]
  BCD20_03800 [ARJ94737.1]
GH3
  BCD20_10985 [ARJ96021.1]
  BCD20_09455 [ARJ95743.1]
GH4
  BCD20_22990 [ARJ98111.1]
  BCD20_14270 [ARJ96587.1]
  BCD20_00105 [ARJ94076.1]
GH8
  BCD20_01220 [ARJ94268.1]
GH13
  BCD20_22065 [ARJ97942.1]
  BCD20_12045 [ARJ96202.1]
  BCD20_15325 [ARJ96783.1]
  BCD20_00945 [ARJ94221.1]
GH23
  BCD20_04790 [ARJ94911.1]
  BCD20_06920 [ARJ95286.1]
  BCD20_21425 [ARJ98710.1]
  BCD20_08860 [ARJ95637.1]
  BCD20_11350 (EmtA) [ARJ96083.1]
GH23+CBM50+CBM50
  BCD20_20275 [ARJ97625.1]
GH24
  BCD20_24245 [ARJ98328.1]
  BCD20_13135 [ARJ96385.1]
GH31
  BCD20_24565 [ARJ98384.1]
  BCD20_00415 [ARJ94127.1]
GH37
  BCD20_11370 (TreA) [ARJ96087.1]
  BCD20_01295 (TreF) [ARJ94282.1]
GH38
  BCD20_17275 [ARJ97117.1]
GH63
  BCD20_03780 [ARJ94733.1]
GH65
  BCD20_12080 [ARJ96209.1]
GH73
  BCD20_10855 [ARJ95995.1]
GH77
  BCD20_01995 [ARJ94408.1]
GH102
  BCD20_05635 [ARJ95061.1]
GH103
  BCD20_06210 [ARJ95167.1]
GH104
  BCD20_09790 [ARJ95804.1]
GH127
  BCD20_00870 [ARJ94206.1]
GH186
  BCD20_10695 (MdoG) [ARJ98620.1]
  BCD20_12485 (MdoD) [ARJ96276.1]
GHnc
  BCD20_04410 [ARJ94848.1]
  BCD20_25720 [ARJ98778.1]
  BCD20_00950 [ARJ94222.1]
  BCD20_10935 [ARJ96011.1]
GT2
  BCD20_15935 [ARJ96878.1]
  BCD20_19155 [ARJ97447.1]
  BCD20_10555 [ARJ95941.1]
  BCD20_08480 [ARJ95566.1]
  BCD20_10700 [ARJ95964.1]
  BCD20_00615 [ARJ94164.1]
  BCD20_01210 (BcsA) [ARJ94266.1]
  BCD20_16040 [ARJ96898.1]
  BCD20_15930 [ARJ96877.1]
  BCD20_00580 [ARJ94157.1]
  BCD20_16060 [ARJ96902.1]
GT4
  BCD20_15925 [ARJ96876.1]
  BCD20_15985 [ARJ96887.1]
  BCD20_15920 [ARJ96875.1]
  BCD20_16015 [ARJ96893.1]
  BCD20_00550 [ARJ94151.1]
GT5
  BCD20_01920 [ARJ94395.1]
GT8
  BCD20_00560 [ARJ94153.1]
  BCD20_00565 [ARJ94154.1]
  BCD20_00575 [ARJ94156.1]
GT9
  BCD20_00590 [ARJ94159.1]
  BCD20_00545 [ARJ94150.1]
  BCD20_00595 [ARJ94160.1]
GT19
  BCD20_20425 [ARJ97648.1]
GT20
  BCD20_15155 [ARJ96754.1]
GT26
  BCD20_24980 [ARJ98456.1]
GT28
  BCD20_20900 [ARJ97736.1]
GT30
  BCD20_00540 [ARJ94149.1]
GT35
  BCD20_01925 [ARJ94396.1]
  BCD20_01990 [ARJ94407.1]
GT51
  BCD20_20600 [ARJ97681.1]
  BCD20_07120 [ARJ95325.1]
  BCD20_03105 [ARJ94609.1]
  BCD20_02125 [ARJ94432.1]
GT56
  BCD20_24990 [ARJ98458.1]
GT83
  BCD20_08465 [ARJ95563.1]
GT119
  BCD20_17770 [ARJ97197.1]
  BCD20_20905 [ARJ97737.1]
GT120
  BCD20_24985 [ARJ98457.1]
GT121
  BCD20_00585 [ARJ94158.1]
GT131
  BCD20_07985 [ARJ95478.1]
GTnc
  BCD20_16050 [ARJ96900.1]
CE4+GH153
  BCD20_10560 (PgaB) [ARJ95942.1]
CE8
  BCD20_17055 [ARJ97081.1]
CE9
  BCD20_03480 [ARJ94678.1]
  BCD20_17570 [ARJ97165.1]
CE11
  BCD20_20870 [ARJ97730.1]
CBM5+CBM5+GH18
  BCD20_02455 [ARJ94493.1]
CBM34+GH13
  BCD20_18950 [ARJ97409.1]
CBM48+GH13
  BCD20_01905 [ARJ94392.1]
  BCD20_01910 [ARJ94393.1]
CBM50
  BCD20_06000 (NlpD) [ARJ95129.1]
  BCD20_05310 [ARJ95010.1]
  BCD20_14955 [ARJ96718.1]
  BCD20_06385 [ARJ95197.1]

The entry described above is Escherichia coli CFSAN051542.